Organism: Secale cereale
Source: MapMan bin assignment (PLAZA 5.0)

Plastocyanin copper-protein (1):
GWHGASIY043404

Cytochrome hemoprotein (1):
GWHGASIY007751

MapMan bin: Photosynthesis > photophosphorylation > Cytb6/f to PS-I electron carriers
Identifier: 1.1.3
Parent bin: Photosynthesis > photophosphorylation
Child terms with annotated genes: Photosynthesis > photophosphorylation > Cytb6/f to PS-I electron carriers > plastocyanin copper-protein (PetE) (1); Photosynthesis > photophosphorylation > Cytb6/f to PS-I electron carriers > cytochrome hemoprotein (Cytc6a) (1)
